A KEGG organism pathway
Organism: Primulina eburnea (Eukaryotes > Plants > Eudicots > African violet family)
Genes are placed on KEGG's reference pathway by orthology. The organism may not use every step.

Reaction sequence 1
1. D-Glucose 1-phosphate => UDP-glucose. UTP + D-Glucose 1-phosphate <=> Diphosphate + UDP-glucose (R00289, EC 2.7.7.9). Catalysed by UTP--glucose-1-phosphate uridylyltransferase: 140836480, 140838382, 140841413.
2. UDP-glucose => Amylose. UDP-glucose + Amylose <=> UDP + Amylose (R00292, EC 2.4.1.242). Catalysed by granule-bound starch synthase: 140825238, 140832148.
3. From the substrate of step 1: D-Glucose 1-phosphate => ADP-glucose. ATP + D-Glucose 1-phosphate <=> Diphosphate + ADP-glucose (R00948, EC 2.7.7.27). Catalysed by glucose-1-phosphate adenylyltransferase: 140806920, 140809405, 140812648, 140816888, 140819593, 140823783, 140828995, 140830707, 140834739, 140841851.
4. ADP-glucose => Amylose. ADP-glucose + Amylose <=> ADP + Amylose (R02421, EC 2.4.1.21, 2.4.1.242). Catalysed by starch synthase: 140811642, 140816633, 140825489, 140836278, 140836725, 140838700, 140842144; granule-bound starch synthase: 140825238, 140832148.
5. Amylose <=> Starch (R02110, EC 2.4.1.18). Catalysed by 1,4-alpha-glucan branching enzyme: 140817409, 140826096, 140832837, 140836929.

Reaction sequence 2
1. Starch => D-Glucose 1-phosphate. Starch + Orthophosphate <=> Amylose + D-Glucose 1-phosphate (R02111, EC 2.4.1.1). Catalysed by glycogen phosphorylase: 140818972, 140834004; 4-alpha-glucanotransferase: 140802961, 140822492, 140837021, 140839479.
2. D-Glucose 1-phosphate <=> D-Glucose 6-phosphate (R08639, EC 5.4.2.2). Catalysed by phosphoglucomutase: 140808437, 140837261, 140837282.

Further reactions
Starch => Maltodextrin. Starch + n H2O <=> (n+1) Maltodextrin (R11261, EC 3.2.1.68). Catalysed by isoamylase: 140818103, 140825801, 140828251.
D-Glucose => D-Glucose 6-phosphate. ATP + D-Glucose <=> ADP + D-Glucose 6-phosphate (R00299, EC 2.7.1.1). Catalysed by hexokinase: 140807421, 140809470, 140809488, 140820538, 140823234, 140829213, 140830414, 140834933, 140840549, 140841354.
alpha,alpha-Trehalose => D-Glucose. alpha,alpha-Trehalose + H2O <=> 2 D-Glucose (R00010, EC 3.2.1.28). Catalysed by alpha,alpha-trehalase: 140825257, 140828912.
D-Glucose 6-phosphate <=> D-Fructose 6-phosphate (R00771, EC 5.3.1.9). Catalysed by glucose-6-phosphate isomerase: 140806939, 140827606, 140832777.
UDP-glucose + D-Glucose 6-phosphate => alpha,alpha'-Trehalose 6-phosphate. UDP-glucose + alpha-D-Glucose 6-phosphate <=> UDP + alpha,alpha'-Trehalose 6-phosphate (R02737, EC 2.4.1.15). Catalysed by trehalose 6-phosphate synthase/phosphatase: 140805897, 140806046, 140807454, 140808274, 140808929, 140811482, 140813699, 140817530, 140817579, 140822719, 140822730, 140837466, 140838722, 140838727, 140838739, 140839436, 140842135.
alpha,alpha'-Trehalose 6-phosphate => alpha,alpha-Trehalose. alpha,alpha'-Trehalose 6-phosphate + H2O <=> alpha,alpha-Trehalose + Orthophosphate (R02778, EC 3.1.3.12). Catalysed by trehalose 6-phosphate phosphatase: 140807989, isoform, 140825219, 140825604, 140832126, 140836975, 140841092; trehalose 6-phosphate synthase/phosphatase: 140805897, 140806046, 140807454, 140808274, 140808929, 140811482, 140813699, 140817530, 140817579, 140822719, 140822730, 140837466, 140838722, 140838727, 140838739, 140839436, 140842135.
Cellobiose => D-Glucose. Cellobiose + H2O <=> 2 D-Glucose (R00306, EC 3.2.1.21). Catalysed by beta-glucosidase: 140803636, 140817205, 140824542, 140826695, 140829137, 140839192, 140840116, 140840118, 140841344, 140842913; beta-glucosidase: 140808767, 140818220, 140821092, 140821226, 140825507, 140825779, 140832378, 140833433, 140833976, 140834101, 140838049, 140839345, 140840040, 140842366; beta-glucosidase: 140803336, 140812593, 140812595, 140822154.
Cellulose => Cellodextrin. Cellulose + H2O <=> Cellulose + Cellodextrin (R11307, EC 3.2.1.4). Catalysed by endoglucanase: 140807718, 140816254, 140816993, 140819849, 140819850, 140823219, 140823916, 140824852, 140828091, 140828106, 140829860, 140832064, 140833521, 140834533, 140835499, 140840113, 140842014, 140842298.
Cellodextrin => Cellobiose + D-Glucose. Cellodextrin + (n-2) H2O <=> (n-2) D-Glucose + Cellobiose (R02887, EC 3.2.1.21). Catalysed by beta-glucosidase: 140803636, 140817205, 140824542, 140826695, 140829137, 140839192, 140840116, 140840118, 140841344, 140842913; beta-glucosidase: 140808767, 140818220, 140821092, 140821226, 140825507, 140825779, 140832378, 140833433, 140833976, 140834101, 140838049, 140839345, 140840040, 140842366; beta-glucosidase: 140803336, 140812593, 140812595, 140822154.
Cellodextrin <=> Cellobiose (R11308, EC 3.2.1.4). Catalysed by endoglucanase: 140807718, 140816254, 140816993, 140819849, 140819850, 140823219, 140823916, 140824852, 140828091, 140828106, 140829860, 140832064, 140833521, 140834533, 140835499, 140840113, 140842014, 140842298.
ADP-glucose => D-Glucose 1-phosphate. ADP-glucose + H2O <=> AMP + D-Glucose 1-phosphate (R00951, EC 3.6.1.21). Catalysed by ADP-sugar diphosphatase: 140828838.
Starch <=> Dextrin + Maltose (R02112, EC 3.2.1.1, 3.2.1.2). Catalysed by alpha-amylase: 140807874, 140808663, 140809160; beta-amylase: 140813342, 140821701, 140826588, 140826592, 140826593, 140827823, 140828915, 140834483, 140834660, 140838468.
Maltose => D-Glucose. Maltose + H2O <=> 2 D-Glucose (R00028, EC 3.2.1.20). Catalysed by alpha-glucosidase: 140838647.
Maltose => D-Glucose + Amylose. Amylose + n D-Glucose <=> n Maltose (R05196, EC 2.4.1.25). Catalysed by 4-alpha-glucanotransferase: 140802961, 140822492, 140837021, 140839479.
Maltodextrin => Maltose. Maltodextrin + H2O <=> Maltose (R11262, EC 3.2.1.1, 3.2.1.2). Catalysed by alpha-amylase: 140807874, 140808663, 140809160; beta-amylase: 140813342, 140821701, 140826588, 140826592, 140826593, 140827823, 140828915, 140834483, 140834660, 140838468.
UDP-glucose => D-Glucose 1-phosphate. UDP-glucose + H2O <=> UMP + D-Glucose 1-phosphate (R00287, EC 3.6.1.9). Catalysed by ectonucleotide pyrophosphatase/phosphodiesterase family member 1/3: 140818068, 140825867.
UDP-glucose => Sucrose 6'-phosphate. UDP-glucose + D-Fructose 6-phosphate <=> UDP + Sucrose 6'-phosphate (R00766, EC 2.4.1.14). Catalysed by sucrose-phosphate synthase: 140827347, 140832265, 140833081, 140839610.
Sucrose 6'-phosphate => Sucrose. Sucrose 6'-phosphate + H2O <=> Sucrose + Orthophosphate (R00805, EC 3.1.3.24). Catalysed by sucrose-6-phosphatase: 140804815, 140805006, 140817047.
Sucrose => D-Glucose + D-Fructose. Sucrose + H2O <=> D-Fructose + D-Glucose (R00801, EC 3.2.1.20, 3.2.1.26). Catalysed by alpha-glucosidase: 140838647; beta-fructofuranosidase: 140806927, 140807116, 140834627, 140839759; beta-fructofuranosidase: 140810151, 140821769, 140826554, 140826851, 140834433.
D-Fructose => D-Fructose 6-phosphate. ATP + D-Fructose <=> ADP + D-Fructose 6-phosphate (R00760, EC 2.7.1.1, 2.7.1.4). Catalysed by hexokinase: 140807421, 140809470, 140809488, 140820538, 140823234, 140829213, 140830414, 140834933, 140840549, 140841354; fructokinase: 140806573, 140827720, 140829423, 140835127, 140838270.
D-Fructose + UDP-glucose => Sucrose. UDP-glucose + D-Fructose <=> UDP + Sucrose (R00806, EC 2.4.1.13). Catalysed by sucrose synthase: 140804592, 140810648, 140816679, 140822038, 140832376, 140840110, 140842294.
Sucrose 6-phosphate => D-Fructose + D-Glucose 6-phosphate. Sucrose 6-phosphate + H2O <=> D-Fructose + D-Glucose 6-phosphate (R03921, EC 3.2.1.26). Catalysed by beta-fructofuranosidase: 140806927, 140807116, 140834627, 140839759; beta-fructofuranosidase: 140810151, 140821769, 140826554, 140826851, 140834433.
1,3-beta-D-Glucan => D-Glucose. 1,3-beta-D-Glucan + H2O <=> D-Glucose + 1,3-beta-D-Glucan (R00308, EC 3.2.1.39). Catalysed by glucan endo-1,3-beta-glucosidase 1/2/3: 140808974, 140811726, 140813530, 140826340, 140841971; glucan endo-1,3-beta-glucosidase 5/6: 140831120, 140834473, 140837002.
beta-D-Glucoside => D-Glucose. beta-D-Glucoside + H2O <=> D-Glucose + ROH (R03527, EC 3.2.1.21). Catalysed by beta-glucosidase: 140803636, 140817205, 140824542, 140826695, 140829137, 140839192, 140840116, 140840118, 140841344, 140842913; beta-glucosidase: 140808767, 140818220, 140821092, 140821226, 140825507, 140825779, 140832378, 140833433, 140833976, 140834101, 140838049, 140839345, 140840040, 140842366; beta-glucosidase: 140803336, 140812593, 140812595, 140822154.

Other genes on the map
140807008: probable alkaline/neutral invertase
140807161: probable alkaline/neutral invertase
140816313: probable alkaline/neutral invertase
140816769: probable alkaline/neutral invertase
140818522: probable alkaline/neutral invertase
140825640: probable alkaline/neutral invertase
140832525: probable alkaline/neutral invertase
140809303: probable trehalose-phosphate phosphatase
140814173: probable trehalose-phosphate phosphatase
140817503: probable trehalose-phosphate phosphatase

The pathway described above: Starch and sucrose metabolism - Primulina eburnea
KEGG pathway pebu00500
Class: Metabolism > Carbohydrate metabolism

Modules complete in this genome
Glycogen biosynthesis, glucose-1P => glycogen/starch (M00854)
